Organism: Bacillus methanolicus MGA3. Proteins placed by automatic annotation (unreviewed entries).

Member: ribonucleoside-diphosphate reductase (EC 1.17.4.1). Genes: nrdAB (BMMGA3_09290, I3E929), nrdB (BMMGA3_09295, I3E930)
  a 2'-deoxyribonucleoside 5'-diphosphate + [thioredoxin]-disulfide + H2O = a ribonucleoside 5'-diphosphate + [thioredoxin]-dithiol [RHEA:23252]

Pathway: DNA replication (genetic information processing) in Bacillus methanolicus MGA3.
